Folate biosynthesis in Methanosaeta harundinacea (strain 6Ac)
Subsystem of Path2Models BMID000000142829, a genome-scale metabolic model of Methanosaeta harundinacea (strain 6Ac). It holds 8 reactions and 10 genes.
The model assigns no subsystems; reactions are grouped by the KEGG pathway of their KEGG reaction, so a group may be only a fragment of its pathway. Arrows are two-way because the pipeline did not curate directions.

1. GTP 8,9-lyase (cyclic pyranopterin monophosphate-forming) (MNXR61132_i), EC 4.1.99.18
   H2O + GTP <-> diphosphate(3-) + cyclic pyranopterin monophosphate hydrate  (intracellular)
   Genes: moaC or moaA

2. R09395 (MNXR61133_i)
   cyclic pyranopterin monophosphate hydrate + 2 a sulfur acceptor <-> Molybdopterin  (intracellular)
   Genes: MHAR_RS06470 or MHAR_RS06490 or MHAR_RS06495

3. 2-amino-4-hydroxy-6-hydroxymethyl-7,8-dihydropteridine-diphosphate:4-aminobenzoate 2-amino-4-hydroxydihydropteridine-6-methenyltransferase (MNXR55231_i), EC 2.5.1.15
   2-Amino-4-hydroxy-6-hydroxymethyl-7,8-dihydropteridine diphosphate + 4-aminobenzoate <-> diphosphate(3-) + 7,8-dihydropteroate  (intracellular)
   Genes: folP

4. 2-amino-4-hydroxy-6-hydroxymethyl-7,8-dihydropteridine:4-aminobenzoate 2-amino-4-hydroxydihydropteridine-6-methenyltransferase (MNXR1587_i), EC 2.5.1.15
   H2O + 7,8-dihydropteroate <-> 4-aminobenzoate + 2-amino-6-(hydroxymethyl)-7,8-dihydropteridin-4-ol  (intracellular)
   Genes: folP

5. 7-carboxy-7-carbaguanine:ammonia ligase (ADP-forming) (MNXR19155_i), EC 6.3.4.20
   H(+) + H2O + 7-cyano-7-deazaguanine + ADP + phosphate <-> NH4(+) + ATP + 7-carboxy-7-deazaguanine  (intracellular)
   Genes: MHAR_RS02760

6. 2-Amino-4-hydroxy-6-(erythro-1,2,3-trihydroxypropyl) dihydropteridine triphosphate phosphohydrolase (alkaline optimum) (MNXR603_i), EC 3.1.3.1
   3 H2O + 7,8-dihydroneopterin 3'-triphosphate(4-) <-> 2 H(+) + 3 phosphate + 7,8-dihydroneopterin  (intracellular)
   Genes: MHAR_RS00720 or MHAR_RS02105

7. 2-amino-4-hydroxy-6-(erythro-1,2,3-trihydroxypropyl) dihydropteridine triphosphate lyase (MNXR4511_i), EC 4.2.3.12
   H(+) + triphosphate(4-) + 6-pyruvoyl-5,6,7,8-tetrahydropterin <-> H(+) + 7,8-dihydroneopterin 3'-triphosphate(4-)  (intracellular)
   Genes: queD

8. 7,8-dihydroneopterin 3'-triphosphate acetaldehyde-lyase (6-carboxy-5,6,7,8-tetrahydropterin and triphosphate-forming) (MNXR19140_i), EC 4.1.2.50
   H(+) + H2O + 7,8-dihydroneopterin 3'-triphosphate(4-) <-> 2 H(+) + 6-carboxy-5,6,7,8-tetrahydropterin + triphosphate(4-) + acetaldehyde  (intracellular)
   Genes: queD

Genes: folP, MHAR_RS00720, MHAR_RS02105, queD, moaC, moaA, MHAR_RS06470, MHAR_RS06490, MHAR_RS06495, MHAR_RS02760